Protein translocation > nucleus > nucleocytoplasmic transport > karyopherin beta transport receptors
Chondrus crispus, MapMan bin assignment (Mercator4 X4, Ensembl Plants 39)

Identifier: 23.5.1.2
Parent bin: Protein translocation > nucleus > nucleocytoplasmic transport
Child terms with annotated genes: Protein translocation > nucleus > nucleocytoplasmic transport > karyopherin beta transport receptors > IMB1 import karyopherin (1); Protein translocation > nucleus > nucleocytoplasmic transport > karyopherin beta transport receptors > IMB2 import karyopherin (1); Protein translocation > nucleus > nucleocytoplasmic transport > karyopherin beta transport receptors > IMB3 import karyopherin (1); Protein translocation > nucleus > nucleocytoplasmic transport > karyopherin beta transport receptors > KA120 import karyopherin (1); Protein translocation > nucleus > nucleocytoplasmic transport > karyopherin beta transport receptors > IPO8 import karyopherin (1); Protein translocation > nucleus > nucleocytoplasmic transport > karyopherin beta transport receptors > XPO1 export karyopherin (1); Protein translocation > nucleus > nucleocytoplasmic transport > karyopherin beta transport receptors > XPO2 export karyopherin (1); Protein translocation > nucleus > nucleocytoplasmic transport > karyopherin beta transport receptors > XPO3/XPOT export karyopherin (1)

Protein translocation > nucleus > nucleocytoplasmic transport > karyopherin beta transport receptors > IMB1 import karyopherin (1):
- CHC_T00002097001 (hypothetical protein)

Protein translocation > nucleus > nucleocytoplasmic transport > karyopherin beta transport receptors > IMB2 import karyopherin (1):
- CHC_T00000604001 (hypothetical protein)

Protein translocation > nucleus > nucleocytoplasmic transport > karyopherin beta transport receptors > IMB3 import karyopherin (1):
- CHC_T00002177001 (hypothetical protein)

Protein translocation > nucleus > nucleocytoplasmic transport > karyopherin beta transport receptors > KA120 import karyopherin (1):
- CHC_T00005660001 (hypothetical protein)

Protein translocation > nucleus > nucleocytoplasmic transport > karyopherin beta transport receptors > IPO8 import karyopherin (1):
CHC_T00007830001

Protein translocation > nucleus > nucleocytoplasmic transport > karyopherin beta transport receptors > XPO1 export karyopherin (1):
- CHC_T00009059001 (exportin 1 (Xpo1))

Protein translocation > nucleus > nucleocytoplasmic transport > karyopherin beta transport receptors > XPO2 export karyopherin (1):
- CHC_T00010319001 (Cellular apoptosis susceptibility protein, Chromosome segregation 1-like protein,Exportin)

Protein translocation > nucleus > nucleocytoplasmic transport > karyopherin beta transport receptors > XPO3/XPOT export karyopherin (1):
CHC_T00000688001
